A KEGG organism pathway
Organism: Stygiolobus azoricus (Prokaryotes > Archaea > Thermoproteota > Stygiolobus)
The steps and any description are KEGG's general ones. This genome's genes are matched to them by orthology.

## Reactions
* L-Asparagine => L-Aspartate. L-Asparagine + H2O <=> L-Aspartate + Ammonia (R00485, EC 3.5.1.1). Catalysed by L-asparaginase / beta-aspartyl-peptidase: D1868_03695.
* 3-Cyano-L-alanine => gamma-Glutamyl-beta-cyanoalanine. 3-Cyano-L-alanine + L-Glutamate <=> gamma-Glutamyl-beta-cyanoalanine + H2O (R03970, EC 2.3.2.2). Catalysed by gamma-glutamyltranspeptidase / glutathione hydrolase: D1868_08625.
* 3-Aminopropiononitrile => gamma-Glutamyl-beta-aminopropiononitrile. 3-Aminopropiononitrile + L-Glutamate <=> gamma-Glutamyl-beta-aminopropiononitrile + H2O (R03971, EC 2.3.2.2). Catalysed by gamma-glutamyltranspeptidase / glutathione hydrolase: D1868_08625.
* Glycine <=> L-Serine. 5,10-Methylenetetrahydrofolate + Glycine + H2O <=> Tetrahydrofolate + L-Serine (R00945, EC 2.1.2.1). Catalysed by glycine hydroxymethyltransferase: D1868_04875.

This pathway is Cyanoamino acid metabolism - Stygiolobus azoricus.
KEGG pathway sazo00460
Class: Metabolism > Metabolism of other amino acids
